One subsystem of EMBL GEMs Ktedonobacter racemifer DSM 44963 SOSP1 21, a genome-scale metabolic model of Ktedonobacter racemifer DSM 44963 SOSP1 21: 6 reactions and 6 genes.
The model file names no subsystems; reactions are grouped by the subsystem or pathway that their identifiers have in BiGG, VMH, KEGG or MetaCyc, so a group may be only a fragment of its pathway.

reaction | equation | compartment | EC | gene rule | PMID
Isocitrate lyase | Isocitrate → Glyoxylate + Succinate | cytosol | 4.1.3.1 | WP_007907608.1 | -
Malic enzyme (NAD) | L-Malate + NAD+ → CO2 + NADH + Pyruvate | cytosol | 1.1.1.39 | WP_007913919.1 | -
Inorganic diphosphatase | H2O + Diphosphate → H+ + 2 Phosphate | cytosol | 3.6.1.1 | WP_007910647.1 or WP_052568532.1 | -
Inorganic triphosphatase | H2O + Inorganic triphosphate → H+ + Phosphate + Diphosphate | cytosol | 3.6.1.25 | WP_052568532.1 | -
Phosphoenolpyruvate carboxylase | CO2 + H2O + Phosphoenolpyruvate → H+ + Oxaloacetate + Phosphate | cytosol | 4.1.1.31 | WP_083814601.1 | -
Phosphoenolpyruvate carboxykinase | ATP + Oxaloacetate → ADP + CO2 + Phosphoenolpyruvate | cytosol | 4.1.1.49 | WP_007904643.1 | -

Genes: WP_007907608.1, WP_007913919.1, WP_007910647.1, WP_052568532.1, WP_083814601.1, WP_007904643.1

Subsystem: Anaplerotic Reactions